# Glycerolipid metabolism - Borrelia venezuelensis
KEGG pathway bvw00561
Organism: Borrelia venezuelensis (Prokaryotes > Bacteria > Spirochaetota > Borrelia)
The steps and any description are KEGG's general ones. This genome's genes are matched to them by orthology.
Class: Metabolism > Lipid metabolism

Reactions
  sn-Glycerol 3-phosphate => 1-Acyl-sn-glycerol 3-phosphate. sn-Glycerol 3-phosphate + Acyl-CoA <=> 1-Acyl-sn-glycerol 3-phosphate + CoA (R00851, EC 2.3.1.15). Catalysed by glycerol-3-phosphate O-acyltransferase: bvRMA01_000323.
  1-Acyl-sn-glycerol 3-phosphate => Phosphatidate. Phosphatidate + CoA <=> 1-Acyl-sn-glycerol 3-phosphate + Acyl-CoA (R02241, EC 2.3.1.51). Catalysed by 1-acyl-sn-glycerol-3-phosphate acyltransferase: bvRMA01_000037.
  Glycerol => sn-Glycerol 3-phosphate. ATP + Glycerol <=> ADP + sn-Glycerol 3-phosphate (R00847, EC 2.7.1.30). Catalysed by glycerol kinase: glpK (bvRMA01_000236).
  1,2-Diacyl-sn-glycerol => 1,2-Diacyl-3-alpha-D-glucosyl-sn-glycerol. UDP-glucose + 1,2-Diacyl-sn-glycerol <=> UDP + 1,2-Diacyl-3-alpha-D-glucosyl-sn-glycerol (R10850, EC 2.4.1.337). Catalysed by 1,2-diacylglycerol 3-alpha-glucosyltransferase: bvRMA01_000451.
